Organism: Microbacterium testaceum StLB037, genome GCF_000202635.1 (Actinomycetota); 16 of 23 orthologous groups of one pathway present.

- AroG2, 3-deoxy-D-arabino-heptulosonate 7-phosphate (DAHP) synthase (COG3200; EC 2.5.1.54): MTES_RS00575 (WP_013583208.1, 445 aa)
  D-erythrose 4-phosphate + phosphoenolpyruvate + H2O = 7-phospho-2-dehydro-3-deoxy-D-arabino-heptonate + phosphate
- AroB, 3-dehydroquinate synthetase (COG0337; EC 4.2.3.4): MTES_RS17470 (WP_013586608.1, 358 aa)
  7-phospho-2-dehydro-3-deoxy-D-arabino-heptonate = 3-dehydroquinate + phosphate
- AroQ, 3-dehydroquinate dehydratase (COG0757; EC 4.2.1.10): MTES_RS17495 (WP_043361671.1, 152 aa)
  3-dehydroquinate = 3-dehydroshikimate + H2O
- AroE, Shikimate 5-dehydrogenase (COG0169; EC 1.1.1.25): MTES_RS05505 (WP_013584218.1, 322 aa), MTES_RS17455 (WP_013586605.1, 278 aa), MTES_RS17480 (WP_013586610.1, 301 aa)
  shikimate + NADP(+) = 3-dehydroshikimate + NADPH + H(+)
- AroK, Shikimate kinase (COG0703; EC 2.7.1.71): MTES_RS17465 (WP_050901897.1, 162 aa)
  shikimate + ATP = 3-phosphoshikimate + ADP + H(+)
- AroA, 5-enolpyruvylshikimate-3-phosphate synthase (COG0128; EC 2.5.1.19): MTES_RS02495 (WP_013583602.1, 449 aa)
  3-phosphoshikimate + phosphoenolpyruvate = 5-O-(1-carboxyvinyl)-3-phosphoshikimate + phosphate
- AroC, Chorismate synthase (COG0082; EC 4.2.3.5): MTES_RS17460 (WP_013586606.1, 408 aa)
  5-O-(1-carboxyvinyl)-3-phosphoshikimate = chorismate + phosphate
- PheA, Chorismate mutase (COG1605; EC 5.4.99.5): MTES_RS06955 (WP_013584515.1, 100 aa)
  chorismate = prephenate
- PheA2, Prephenate dehydratase (COG0077; EC 4.2.1.51): MTES_RS10315 (WP_013585195.1, 320 aa)
  prephenate + H(+) = 3-phenylpyruvate + CO2 + H2O
- TyrA, Prephenate dehydrogenase (COG0287; EC 1.3.1.12): MTES_RS01265 (WP_013583350.1, 377 aa)
  prephenate + NAD(+) = 3-(4-hydroxyphenyl)pyruvate + CO2 + NADH
- TrpE, Anthranilate/para-aminobenzoate synthases component I (COG0147): MTES_RS01890 (WP_013583479.1, 644 aa), MTES_RS16670 (WP_013586452.1, 412 aa)
- PabA, Anthranilate/para-aminobenzoate synthase component II (glutamine amidotransferase) (COG0512): MTES_RS01890 (WP_013583479.1, 644 aa), MTES_RS07280 (WP_013584582.1, 218 aa)
- TrpD, Anthranilate phosphoribosyltransferase glycosyltransferase domain (COG0547; EC 2.4.2.18): MTES_RS00360 (WP_013583165.1, 353 aa)
  N-(5-phospho-beta-D-ribosyl)anthranilate + diphosphate = 5-phospho-alpha-D-ribose 1-diphosphate + anthranilate
- TrpC, Indole-3-glycerol phosphate synthase (COG0134; EC 4.1.1.48): MTES_RS17635 (WP_013586641.1, 258 aa)
  1-(2-carboxyphenylamino)-1-deoxy-D-ribulose 5-phosphate + H(+) = (1S,2R)-1-C-(indol-3-yl)glycerol 3-phosphate + CO2 + H2O
- TrpA, Tryptophan synthase alpha chain (COG0159; EC 4.2.1.20): MTES_RS17645 (WP_013586643.1, 263 aa)
  (1S,2R)-1-C-(indol-3-yl)glycerol 3-phosphate + L-serine = D-glyceraldehyde 3-phosphate + L-tryptophan + H2O
- TrpB, Tryptophan synthase beta chain (COG0133; EC 4.2.1.20): MTES_RS17640 (WP_013586642.1, 442 aa)
  (1S,2R)-1-C-(indol-3-yl)glycerol 3-phosphate + L-serine = D-glyceraldehyde 3-phosphate + L-tryptophan + H2O
Not found in this genome: AroGA (COG2876), AroG1 (COG0722), AroD (COG0710), AroK2 (COG1685), AroH (COG4401), TrpF (COG0135), TrpB2 (COG1350)

Pathway or system: Aromatic amino acid biosynthesis.
